One subsystem of Minicystis-rosea (paromita98/RECONSTRUCTION-OF-GENOME-SCALE-METABOLIC-MODEL), a genome-scale metabolic model of Minicystis rosea: 4 reactions.

reaction | equation | compartment | EC | gene rule | PMID
L-Leucine:2-oxoglutarate aminotransferase | 2-Oxoglutarate + L-Leucine <=> L-Glutamate + 4MOP | cytosol | 2.6.1.42 | - | -
L-Valine:2-oxoglutarate aminotransferase | 2-Oxoglutarate + L-Valine <=> L-Glutamate + 3-Methyl-2-oxobutanoate | cytosol | 2.6.1.42 | - | -
L-Isoleucine:2-oxoglutarate aminotransferase | 2-Oxoglutarate + L-Isoleucine <=> L-Glutamate + 3MOP | cytosol | 2.6.1.42 | - | -
2-oxobutanoate:ferredoxin 2-oxidoreductase (CoA-propionylating) | CoA + 2-Oxobutyrate + 2 Oxidizedferredoxin => CO2 + H+ + Propionyl-CoA + 2 Reducedferredoxin | cytosol | 1.2.7.1, 1.2.7.2 | - | -

Subsystem: L-valine degradation III (oxidative Stickland reaction)